Quorum sensing - Candidatus Caldarchaeum subterraneum
KEGG pathway csu02024
Organism: Candidatus Caldarchaeum subterraneum (Prokaryotes > Archaea > Nitrososphaerota > Caldarchaeum)
Derived from the reference map by orthology, which does not show that the pathway is active here.
Class: Cellular Processes > Cellular community - prokaryotes

## Genes
CSUB_C0236: branched-chain amino acid ABC transporter substrate-binding protein [K01999]
CSUB_C0572: branched-chain amino acid ABC transporter substrate-binding protein [K01999]
CSUB_C1340: branched-chain amino acid ABC transporter substrate-binding protein [K01999]
CSUB_C1389: branched-chain amino acid ABC transporter substrate-binding protein [K01999]
CSUB_C1456: branched-chain amino acid ABC transporter substrate-binding protein [K01999]
CSUB_C0233: branched-chain amino acid ABC transporter permease [K01997]
CSUB_C0573: branched-chain amino acid ABC transporter permease [K01997]
CSUB_C1341: branched-chain amino acid ABC transporter permease [K01997]
CSUB_C1388: branched-chain amino acid ABC transporter permease [K01997]
CSUB_C1455: branched-chain amino acid ABC transporter permease [K01997]
CSUB_C0232: branched-chain amino acid ABC transporter permease [K01998]
CSUB_C0574: branched-chain amino acid ABC transporter permease [K01998]
CSUB_C1342: branched-chain amino acid ABC transporter permease [K01998]
CSUB_C1387: branched-chain amino acid ABC transporter permease [K01998]
CSUB_C1454: branched-chain amino acid ABC transporter permease [K01998]
CSUB_C0235: branched-chain amino acid ABC transporter ATP-binding protein [K01995]
CSUB_C0576: neutral amino acid ABC transporter ATP-binding protein [K01995]
CSUB_C1343: branched-chain amino acid ABC transporter ATP-binding protein [K01995]
CSUB_C1386: branched-chain amino acid ABC transporter ATP-binding protein [K01995]
CSUB_C1457: branched-chain amino acid ABC transporter ATP-binding protein [K01995]
CSUB_C0234: branched-chain amino acid ABC transporter ATP-binding protein [K01996]
CSUB_C0575: branched-chain amino acid ABC transporter ATP-binding protein [K01996]
CSUB_C1344: branched-chain amino acid ABC transporter ATP-binding protein [K01996]
CSUB_C1385: branched-chain amino acid ABC transporter ATP-binding protein [K01996]
CSUB_C1458: branched-chain amino acid ABC transporter ATP-binding protein [K01996]
CSUB_C0553: hypothetical protein [K20276]
CSUB_C1648: long-chain-fatty-acid--CoA ligase [K01897; EC 6.2.1.3]
CSUB_C1020: transcriptional regulator, Crp/Fnr family [K10914]
CSUB_C0491: peptide/nickel ABC transporter substrate-binding protein [K02035]
CSUB_C1280: peptide/nickel ABC transporter substrate-binding protein [K02035]
CSUB_C0493: peptide/nickel ABC transporter permease [K02033]
CSUB_C1281: peptide/nickel ABC transporter permease [K02033]
CSUB_C0495: peptide/nickel ABC transporter permease [K02034]
CSUB_C1282: peptide/nickel ABC transporter permease [K02034]
CSUB_C0494: peptide/nickel ABC transporter ATP-binding protein [K02031]
CSUB_C1283: peptide/nickel ABC transporter ATP-binding protein [K02031]
CSUB_C0487: peptide/nickel ABC transporter ATPase subunit [K02032]
CSUB_C0481: preprotein translocase subunit SecY [K03076]
CSUB_C0510: signal recognition particle receptor [K03110]
CSUB_C0186: signal recognition particle, subunit SRP54 [K03106; EC 3.6.5.4]
